Organism: Oryza sativa ssp. japonica
Source: MapMan bin assignment (PLAZA 5.0)

Genes assigned to this bin (3):
- LOC107276144 (DEK domain-containing chromatin-associated protein 4)
- LOC4327229 (DEK domain-containing chromatin-associated protein 1)
- LOC4333378 (DEK domain-containing chromatin-associated protein 4)

MapMan bin: Chromatin organisation > chromatin structure > structure modulation > regulatory factor (DEK)
Identifier: 12.1.4.1
Parent bin: Chromatin organisation > chromatin structure > structure modulation
